Secondary metabolism

Organism: Sorghum bicolor
Source: Plant Reactome R-SBI-2744344; GO: secondary metabolite biosynthetic process (GO:0044550)

Inferred computationally, by protein orthology, from the curated rice pathway; names of forms and residue numbers follow that pathway's proteins.

Parent pathway: Metabolism and regulation
Sub-pathways:
- 13-LOX and 13-HPL pathway
- Anthocyanin biosynthesis (delphinidin 3-O-glucoside)
- Anthocyanin biosynthesis (pelargonidin 3-O-glucoside, cyanidin 3-O-glucoside)
- Carotenoid biosynthesis
- Coumarin biosynthesis (via 2-coumarate)
- Divinyl ether biosynthesis II (13-LOX)
- Ent-kaurene biosynthesis
- Flavonoid biosynthesis
- Galactosylcyclitol biosynthesis
- Geranylgeranyldiphosphate biosynthesis II (plastidic)
- Hydroxycinnamic acid serotonin amides biosynthesis
- Kievitone biosynthesis
- Lactucaxanthin biosynthesis
- Leucodelphinidin biosynthesis
- Leucopelargonidin and leucocyanidin biosynthesis
- Linear furanocoumarin biosynthesis
- Lycopene catabolism
- Maackiain biosynthesis
- Medicarpin biosynthesis
- Mevalonate pathway
- Monoterpene biosynthesis
- Myo-inositol biosynthesis
- Oleoresin monoterpene volatiles biosynthesis
- Oryzalide A biosynthesis
- Phaseic acid biosynthesis
- Phenylpropanoid biosynthesis, initial reactions
- Phenylpropanoid biosynthesis
- Phytic acid biosynthesis
- Phytocassane biosynthesis
- Phytyl-PP biosynthesis
- Pinobanksin biosynthesis
- Polyisoprenoid biosynthesis
- Resveratrol biosynthesis
- Salicylate biosynthesis
- Secologanin and strictosidine biosynthesis
- Sterol biosynthesis
- Suberin biosynthesis
- Tricin biosynthesis
- UDP-N-acetylgalactosamine biosynthesis
- Wighteone and luteone biosynthesis

Genes (sub-pathways included) (162): CHS1, CHS3, CHS4, CHS6, CHS7, CYP73A33, CYP98A1, LOC110431000, LOC110431022, LOC110431943, LOC110432056, LOC110432775, LOC110432897, LOC110432898, LOC110433071, LOC110434540, LOC110434649, LOC110434683, LOC110436123, LOC110437637, LOC110437679, LOC8054282, LOC8054283, LOC8054742, LOC8054810, LOC8055098, LOC8055136, LOC8055177, LOC8055573, LOC8055874, LOC8056468, LOC8056504, LOC8056852, LOC8056944, LOC8056975, LOC8057048, LOC8057164, LOC8057306, LOC8057407, LOC8057865, LOC8057903, LOC8057946, LOC8058221, LOC8058257, LOC8058776, LOC8058793, LOC8059192, LOC8059309, LOC8059604, LOC8059672, LOC8059687, LOC8059782, LOC8059973, LOC8060102, LOC8061131, LOC8061604, LOC8062049, LOC8062157, LOC8062467, LOC8062644, LOC8062646, LOC8062647, LOC8062648, LOC8062649, LOC8062936, LOC8063002, LOC8063114, LOC8063658, LOC8063956, LOC8064329, LOC8064404, LOC8064726, LOC8064814, LOC8064815, LOC8064816, LOC8064919, LOC8065382, LOC8065835, LOC8065856, LOC8066166, LOC8066167, LOC8066169, LOC8066170, LOC8067489, LOC8067546, LOC8067636, LOC8067813, LOC8068071, LOC8068925, LOC8069288, LOC8069622, LOC8069670, LOC8069798, LOC8070168, LOC8070372, LOC8070594, LOC8070599, LOC8070802, LOC8071495, LOC8071833, LOC8072350, LOC8072417, LOC8072418, LOC8072541, LOC8073163, LOC8073882, LOC8074083, LOC8074150, LOC8074774, LOC8075069, LOC8075711, LOC8075889, LOC8076181, LOC8076183, LOC8076958, LOC8077659, LOC8077730, LOC8077848, LOC8077981, LOC8078320, LOC8078326, LOC8078415, LOC8078421, LOC8078811, LOC8079086, LOC8079261, LOC8080547, LOC8080590, LOC8080790, LOC8081038, LOC8081400, LOC8081719, LOC8081915, LOC8081940, LOC8082015, LOC8082428, LOC8082549, LOC8082740, LOC8083090, LOC8083094, LOC8083645, LOC8084403, LOC8084454, LOC8084478, LOC8084482, LOC8085043, LOC8085052, LOC8085202, LOC8085932, LOC8155346, SORBI_3002G266300, SORBI_3003G104500, SORBI_3003G106600, SORBI_3004G200833, SORBI_3004G330200, SORBI_3005G029900, SORBI_3005G161700, SORBI_3005G166800, SORBI_3006G254000, SORBI_3007G035000, SORBI_3009G246400, SORBI_3010G049800